Histidine metabolism in Bizionia echini DSM 23925
Subsystem of EMBL GEMs Bizionia echini DSM 23925, a genome-scale metabolic model of Bizionia echini DSM 23925. It holds 15 reactions and 13 genes.
The model file names no subsystems; reactions are grouped by the subsystem or pathway that their identifiers have in BiGG, VMH, KEGG or MetaCyc, so a group may be only a fragment of its pathway.

1. Allantoate amidinohydrolase  reversible (ALLTAHr), EC 3.5.3.4
   Allantoate + H2O ⇌ (-)-Ureidoglycolate + Urea  (cytosol)

2. Phosphoribosylpyrophosphate synthetase (PRPPS), EC 2.7.6.1
   ATP + Alpha-D-Ribose 5-phosphate ⇌ AMP + H+ + 5-Phospho-alpha-D-ribose 1-diphosphate  (cytosol)
   Genes: WP_092205800.1 or WP_092206463.1

3. ATP phosphoribosyltransferase (ATPPRT), EC 2.4.2.17
   ATP + 5-Phospho-alpha-D-ribose 1-diphosphate → Diphosphate + 1-(5-Phosphoribosyl)-ATP  (cytosol)
   Genes: WP_092207236.1

4. Phosphoribosyl-ATP pyrophosphatase (PRATPP), EC 3.6.1.31
   H2O + 1-(5-Phosphoribosyl)-ATP → H+ + Diphosphate + 1-(5-Phosphoribosyl)-AMP  (cytosol)
   Genes: WP_092207221.1 or WP_092207234.1

5. Phosphoribosyl-AMP cyclohydrolase (PRAMPC), EC 3.5.4.19
   H2O + 1-(5-Phosphoribosyl)-AMP → 1-(5-Phosphoribosyl)-5-[(5-phosphoribosylamino)methylideneamino]imidazole-4-carboxamide  (cytosol)
   Genes: WP_092207221.1 or WP_092207234.1

6. 1-(5-phosphoribosyl)-5-[(5-phosphoribosylamino)methylideneamino)imidazole-4-carboxamide isomerase (PRMICI), EC 5.3.1.16
   1-(5-Phosphoribosyl)-5-[(5-phosphoribosylamino)methylideneamino]imidazole-4-carboxamide ⇌ 5-[(5-phospho-1-deoxyribulos-1-ylamino)methylideneamino]-1-(5-phosphoribosyl)imidazole-4-carboxamide  (cytosol)
   Genes: WP_092207225.1

7. Imidazole-glycerol-3-phosphate synthase (IG3PS), EC 4.1.3.-
   L-Glutamine + 5-[(5-phospho-1-deoxyribulos-1-ylamino)methylideneamino]-1-(5-phosphoribosyl)imidazole-4-carboxamide → 5-Amino-1-(5-Phospho-D-ribosyl)imidazole-4-carboxamide + D-erythro-1-(Imidazol-4-yl)glycerol 3-phosphate + L-Glutamate + H+  (cytosol)
   Genes: WP_092207223.1

8. Imidazoleglycerol-phosphate dehydratase (IGPDH), EC 4.2.1.19
   D-erythro-1-(Imidazol-4-yl)glycerol 3-phosphate → H2O + 3-(Imidazol-4-yl)-2-oxopropyl phosphate  (cytosol)
   Genes: WP_092207229.1

9. Histidinol-phosphate transaminase (HSTPT), EC 2.6.1.9
   L-Glutamate + 3-(Imidazol-4-yl)-2-oxopropyl phosphate → 2-Oxoglutarate + L-Histidinol phosphate  (cytosol)
   Genes: WP_092207232.1

10. Histidinol-phosphatase (HISTP), EC 3.1.3.15
   H2O + L-Histidinol phosphate → L-Histidinol + Phosphate  (cytosol)
   Genes: WP_092207229.1

11. Histidinol dehydrogenase (HISTD), EC 1.1.1.23
   H2O + L-Histidinol + 2 NAD+ → 3 H+ + L-Histidine + 2 NADH  (cytosol)
   Genes: WP_092207234.1

12. Histidase r (HISDr), EC 4.3.1.3
   L-Histidine → Ammonium + Urocanate  (cytosol)
   Genes: WP_092207452.1

13. Urocanase (URCN), EC 4.2.1.49
   H2O + Urocanate → 4-Imidazolone-5-propanoate  (cytosol)
   Genes: WP_092209420.1

14. Imidazolonepropionase (IZPN), EC 3.5.2.7
   H2O + 4-Imidazolone-5-propanoate → H+ + N-Formimidoyl-L-glutamate  (cytosol)
   Genes: WP_092206986.1

15. Formimidoylglutamase (FGLU), EC 3.5.3.8
   H+ + H2O + N-Formimidoyl-L-glutamate → L-Glutamate + Formamide  (cytosol)
   Genes: WP_092206983.1